MapMan bin: Lipid metabolism > fatty acid biosynthesis > endoplasmic reticulum-localized fatty acid elongase (FAE) system > very long chain fatty acid elongation > catalytic protein (CER2)
Species: Beta vulgaris
Database: MapMan bin assignment (PLAZA 5.0)
Identifier: 5.1.6.2.1
Parent bin: Lipid metabolism > fatty acid biosynthesis > endoplasmic reticulum-localized fatty acid elongase (FAE) system > very long chain fatty acid elongation

Genes assigned to this bin (2):
- EL10Ac1g00991
- EL10Ac3g07459
